Organism: Lactuca sativa

Inferred computationally, by protein orthology, from the curated rice pathway; names of forms and residue numbers follow that pathway's proteins.

Steps in order:

Step 1. GA14+O2+alpha-ketoglutarate->GA37+CO2+succinate
Equation: GA14 + O2 + 2OG -> GA37 + CO2 + SUCCA
Takes place in: cytosol
Where:
  GA14 = gibberellin A14
  2OG = 2-oxoglutarate(2-)
  GA37 = gibberellin A37
  SUCCA = succinate(2-)
Next: step 2

Step 2. GA37+alpha-ketoglutarate+O2->GA36+succinate+CO2+H2O
Equation: GA37 + 2OG + O2 -> GA36 + SUCCA + CO2 + H2O
Takes place in: cytosol
Where:
  GA36 = gibberellin A36
Next: step 3

Step 3. GA36+O2+alpha-ketoglutarate->GA4+succinate+CO2
Equation: GA36 + O2 + 2OG -> GA4 + SUCCA + CO2
Takes place in: cytosol
Where:
  GA4 = gibberellin A4

Name of the pathway: Gibberellin biosynthesis II (early C-3 hydroxylation)
Plant Reactome R-LSA-1119377; GO: gibberellin biosynthetic process (GO:0009686)

Parent pathway: Hormone signaling, transport, and metabolism